A KEGG organism pathway
Organism: Pituophis catenifer annectens (San Diego gophersnake) (Eukaryotes > Animals > Reptiles > Squamata)
The steps and any description are KEGG's general ones. This genome's genes are matched to them by orthology.

## Interactions and regulation (reference wiring, genes placed by orthology)
- Key: -> activation, -| inhibition, => induced expression, =| repressed expression, --- binding, -+- dissociation, ..> indirect effect, -/- lost interaction, ... state change.
- ZNF76/ZNF143 --- HCFC1
- ZNF76/ZNF143 is linked to THAP11 (relation type not given)
- HCFC1 => MMACHC
- MMAB -> Cob(II)alamin (binding/association)
- Cobamide coenzyme -> MMUT
- Cobamide coenzyme --- MMAA
- MMAA --- MMUT
- TCN2/139326298 [TCN2] --- Cyanocobalamin/Methylcobalamin/Cobamide coenzyme
- TCN2/139326298 [TCN2] -+- Cyanocobalamin/Methylcobalamin/Cobamide coenzyme
- Hydroxocobalamin/Cyanocobalamin/Methylcobalamin -> MMACHC (binding/association)
- Cob(II)alamin --- MMADHC
- Cob(II)alamin -> MMADHC (binding/association)
- MMADHC ... Cob(II)alamin

## Genes
- MTR (139308739): 5-methyltetrahydrofolate--homocysteine methyltransferase [K00548; EC 2.1.1.13]
- MMAB (139322279): cob(I)alamin adenosyltransferase [K00798; EC 2.5.1.17]
- MMUT (139309048): methylmalonyl-CoA mutase [K01847; EC 5.4.99.2]
- ABCD4 (139314851): ATP-binding cassette, subfamily D (ALD), member 4 [K05678; EC 7.6.2.8]
- MMAA (139320368): GTPase [K07588; EC 3.6.5.-]
- PRDX1 (139315264): (RefSeq) peroxiredoxin-1 [K13279; EC 1.11.1.24]
- LMBRD1 (139324894): LMBR1 domain-containing protein 1 [K14617]
- MMACHC (139315261): cyanocobalamin reductase (cyanide-eliminating) / alkylcobalamin dealkylase [K14618; EC 1.16.1.6, 2.5.1.151]
- TCN2 (139321743): transcobalamin-2 [K14619]
- 139326298: transcobalamin-2 [K14619]
- HCFC1 (139312938): (RefSeq) host cell factor 1 [K14966]
- ZNF76 (139314170): zinc finger protein 143/76 [K20828]
- ZNF143 (139327610): zinc finger protein 143/76 [K20828]
- THAP11 (139323467): (RefSeq) THAP domain-containing protein 11 [K23211]
- MMADHC (139317488): cobalamin trafficking protein CblD [K26006]

This pathway is Cobalamin transport and metabolism - Pituophis catenifer annectens (San Diego gophersnake).
KEGG pathway pcae04980
Class: Organismal Systems > Digestive system
